One subsystem of EMBL GEMs Thioclava indica DT23 4, a genome-scale metabolic model of Thioclava indica DT23 4: 4 reactions and 4 genes.
The model file names no subsystems; reactions are grouped by the subsystem or pathway that their identifiers have in BiGG, VMH, KEGG or MetaCyc, so a group may be only a fragment of its pathway.

1. Arginase, EC 3.5.3.1
   L-Arginine + H2O → Urea + L Ornithine  (cytosol)
   Genes: WP_038131772.1

2. Ornithine carbamoyltransferase, EC 2.1.3.3
   Carbamoyl phosphate + L Ornithine ⇌ L-Citrulline + H+ + Phosphate  (cytosol)
   Genes: WP_038131615.1

3. Gamma glutamyltransferase, EC 3.4.19, 3.4.19.13
   Reduced glutathione + H2O ⇌ Cys-Gly + L-Glutamate  (extracellular space)
   Genes: WP_038132466.1

4. Histidinol phosphate transaminase, EC 2.6.1.9
   L-Glutamate + 3-(Imidazol-4-yl)-2-oxopropyl phosphate → 2-Oxoglutarate + H+ + L-Histidinol phosphate  (cytosol)
   Genes: WP_038129040.1

Subsystem: Amino acids and related molecules